Organism: Strongyloides papillosus. Proteins placed by automatic annotation (unreviewed entries).

Sub-pathway: dimethylallyl diphosphate from isopentenyl diphosphate
Step 1 of 1: isopentenyl-diphosphate Delta-isomerase (EC 5.3.3.2). Genes: A0A0N5BXA0
  isopentenyl diphosphate = dimethylallyl diphosphate [RHEA:23284]

Pathway: dimethylallyl diphosphate biosynthesis (isoprenoid biosynthesis) in Strongyloides papillosus.
